NAD(+) biosynthesis in Acinetobacter kookii

Class: Cofactor biosynthesis. Proteins placed by automatic annotation (unreviewed entries).

Sub-pathway: NAD(+) from deamido-NAD(+) (L-Gln route)
Step 1 of 1: NAD(+) synthase (glutamine-hydrolyzing) (EC 6.3.5.1). Genes: nadE (SAMN05421732_1054, A0A1G6KI66)
  deamido-NAD(+) + L-glutamine + ATP + H2O = L-glutamate + AMP + diphosphate + NAD(+) + H(+) [RHEA:24384]

Sub-pathway: iminoaspartate from L-aspartate (oxidase route)
Step 1 of 1: L-aspartate oxidase (EC 1.4.3.16). Genes: SAMN05421732_101543 (A0A1G6H059)
  L-aspartate + O2 = iminosuccinate + H2O2 [RHEA:25876]

Sub-pathway: nicotinate D-ribonucleotide from nicotinate
Step 1 of 1: nicotinate phosphoribosyltransferase (EC 6.3.4.21). Genes: pncB (SAMN05421732_11249, A0A1G6P4X2)
  5-phospho-alpha-D-ribose 1-diphosphate + nicotinate + ATP + H2O = nicotinate beta-D-ribonucleotide + ADP + phosphate + diphosphate [RHEA:36163]

Sub-pathway: quinolinate from iminoaspartate
Step 1 of 1: quinolinate synthase (EC 2.5.1.72). Genes: nadA (SAMN05421732_11715, A0A1G6Q6E4)
  iminosuccinate + dihydroxyacetone phosphate = quinolinate + phosphate + 2 H2O + H(+) [RHEA:25888]

Sub-pathway: nicotinate D-ribonucleotide from quinolinate
Step 1 of 1: nicotinate-nucleotide diphosphorylase (carboxylating) (EC 2.4.2.19). Genes: SAMN05421732_11231 (A0A1G6P0S0)
  nicotinate beta-D-ribonucleotide + CO2 + diphosphate = quinolinate + 5-phospho-alpha-D-ribose 1-diphosphate + 2 H(+) [RHEA:12733]
